Organism: Trochodendron aralioides
Source: MapMan bin assignment (PLAZA 5.0)

Genes assigned to this bin (5):
TAR625G0844, TAR622G0639, TAR636G1833, TAR636G1131, TAR374G1066

MapMan bin: Protein biosynthesis > aminoacyl-tRNA synthetase activities > cysteine-tRNA ligase
Identifier: 17.2.5
Parent bin: Protein biosynthesis > aminoacyl-tRNA synthetase activities
